Reactions with no subsystem in Mycoplasma pulmonis UAB CTIP
Subsystem of EMBL GEMs Mycoplasma pulmonis UAB CTIP, a genome-scale metabolic model of Mycoplasma pulmonis UAB CTIP. It holds 5 reactions and 2 genes.

- Acetoacetyl-CoA + Acetyl-CoA + H2O -> Coenzyme A + H+ + Hydroxymethylglutaryl CoA in the cytosol. Hydroxymethylglutaryl CoA synthase (ir) (EC 2.3.3.10), no gene assigned.
- 2 H+ + 2 Nicotinamide adenine dinucleotide phosphate - reduced + Hydroxymethylglutaryl CoA -> Coenzyme A + 2 Nicotinamide adenine dinucleotide phosphate + R Mevalonate in the cytosol. Hydroxymethylglutaryl CoA reductase (ir) (EC 1.1.1.34), no gene assigned.
- Nicotinate D-ribonucleotide + Diphosphate <-> H+ + Nicotinate + 5-Phospho-alpha-D-ribose 1-diphosphate in the cytosol. Nicotinate phosphoribosyltransferase, encoded by WP_010925284.1.
- 3-Phospho-D-glycerate <-> D-Glycerate 2-phosphate in the cytosol. Phosphoglycerate mutase (EC 5.4.2.12), encoded by WP_010925260.1.
- 0.000215957 10-Formyltetrahydrofolate + 0.497466 L-Alanine + 0.000215957 S-Adenosyl-L-methionine + 0.286451 L-Arginine + 0.233442 L-Asparagine + 0.233442 L-Aspartate + 52.4155 ATP + 0.00504062 Calcium + 0.00504062 Chloride + 0.000557809 Coenzyme A + 9.68419e-05 Co2+ + 0.129292 CTP + 0.000686609 Cu2+ + 0.0886878 L-Cysteine + 0.0253397 DATP + 0.0261638 DCTP + 0.0261638 DGTP + 0.0253397 DTTP + 0.000215957 Flavin adenine dinucleotide oxidized + 0.00650293 Fe2+ + 0.00756142 Fe3+ + 0.254849 L-Glutamine + 0.254849 L-Glutamate + 0.59329 Glycine + 0.208303 GTP + 47.0666 H2O + 0.0917461 L-Histidine + 0.281354 L-Isoleucine + 0.189029 Potassium + 0.436303 L-Leucine + 0.332324 L-Lysine + 0.148832 L-Methionine + 0.00840103 Magnesium + 0.000215957 5,10-Methylenetetrahydrofolate + 0.000669178 Mn2+ + 9.68419e-05 Menaquinol 8 + 0.00177318 Nicotinamide adenine dinucleotide + 0.000432883 Nicotinamide adenine dinucleotide phosphate + 0.179414 L-Phenylalanine + 0.214074 L-Proline + 0.000215957 Pyridoxal 5'-phosphate + 0.000215957 Riboflavin + 0.208977 L-Serine + 0.004201 Sulfate + 0.000215957 5,6,7,8-Tetrahydrofolate + 0.000215957 Thiamine diphosphate + 0.245675 L-Threonine + 0.0550478 L-Tryptophan + 0.133541 L-Tyrosine + 0.0968419 Undecaprenyl-diphospho-N-acetylmuramoyl-(N-acetylglucosamine)-L-ala-D-glu-meso-2,6-diaminopimeloyl-D-ala-D-ala + 0.139553 UTP + 0.409798 L-Valine + 0.000330231 Zinc -> 52.2462 ADP + 52.2462 H+ + 52.242 Phosphate + 0.749462 Diphosphate in the cytosol. Biomass reaction, no gene assigned.

Genes: WP_010925284.1, WP_010925260.1